Organism: Priestia aryabhattai K13, genome GCF_002688605.1 (Bacilli); 1 of 33 orthologous groups of one pathway present.

- Rpl7Ae, Ribosomal protein L7Ae (RNA K-turn-binding protein) (COG1358): CR091_RS00645 (WP_013054921.1, 82 aa), CR091_RS20255 (WP_028411400.1, 99 aa)
Not found in this genome: RPP1A (COG2058), RPL13 (COG4352), RPL14A (COG2163), RPL15A (COG1632), RPL18A (COG1727), RPL19A (COG2147), RPL20A (COG2157), RPL21A (COG2139), RPL24A (COG2075), RPL30E (COG1911), RPL31A (COG2097), Rpl32e (COG1717), RPL34A (COG2174), Rpl35A (COG2451), RPL43A (COG1997), RPL37A (COG2126), RPL39 (COG2167), RPL40A (COG1552), RPL42A (COG1631), RPS3A (COG1890), RPS4A (COG1471), RPS6A (COG2125), RPS8A (COG2007), RPS17A (COG1383), RPS19A (COG2238), RPS24A (COG2004), RPS25 (COG4901), RPS26B (COG4830), RPS27ae (COG1998), RPS27A (COG2051), RPS28A (COG2053), RPS30 (COG4919)

Pathway or system: Archaeal ribosomal proteins.
